MapMan bin: Amino acid metabolism > degradation > branched-chain amino acid > isovaleryl-CoA-dehydrogenase (IVDH)
Species: Triticum turgidum
Database: MapMan bin assignment (PLAZA 5.0)
Identifier: 4.2.7.3
Parent bin: Amino acid metabolism > degradation > branched-chain amino acid

Genes assigned to this bin (2):
- TRITD1Av1G021870
- TRITD1Bv1G025330
